One subsystem of KBase model GCF_000513475.1, a genome-scale metabolic model of Candidatus Babela massiliensis: 3 reactions and 2 genes.
The model file names no subsystems; reactions are grouped by the subsystem or pathway that their identifiers have in BiGG, VMH, KEGG or MetaCyc, so a group may be only a fragment of its pathway.

1. Cadmium-translocating P-type ATPase, EC 3.6.3.3, 3.6.3.46, 3.A.3.-.-
   H2O [cytosol] + ATP [cytosol] + Cd2+ [cytosol] → ADP [cytosol] + Phosphate [cytosol] + H+ [cytosol] + Cd2+ [extracellular space]
   Genes: BABL1_RS00565 and BABL1_RS00180

2. ATP phosphohydrolase (ferric-ion-transporting), EC 3.6.3.30, 7.2.2.e
   H2O [cytosol] + ATP [cytosol] + fe3 [extracellular space] → ADP [cytosol] + Phosphate [cytosol] + H+ [cytosol] + fe3 [cytosol]

3. Mercury (Hg+2) ABC transporter
   H2O [cytosol] + ATP [cytosol] + Hg2+ [cytosol] → ADP [cytosol] + Phosphate [cytosol] + H+ [cytosol] + Hg2+ [extracellular space]
   Genes: BABL1_RS00180 and BABL1_RS00565

Subsystem: Inorganic Ion Transport and Metabolism